# Cell wall organisation > pectin > modification and degradation > polygalacturonase activities

Organism: Fragaria vesca
Source: MapMan bin assignment (PLAZA 5.0)

Cell wall organisation > pectin > modification and degradation > polygalacturonase activities > polygalacturonase (QRT2) (2):
- FvH4_2g20930
- FvH4_7g01140

Cell wall organisation > pectin > modification and degradation > polygalacturonase activities > polygalacturonase (QRT3) (3):
FvH4_3g12830 FvH4_3g12840 FvH4_6g36530

Cell wall organisation > pectin > modification and degradation > polygalacturonase activities > polygalacturonase (PGX1) (1):
FvH4_4g26050

Cell wall organisation > pectin > modification and degradation > polygalacturonase activities > non-catalytic polygalacturonase regulator (2):
- FvH4_5g05190
- FvH4_4g34470

Identifier: 21.3.5.1
Parent bin: Cell wall organisation > pectin > modification and degradation
Child terms with annotated genes: Cell wall organisation > pectin > modification and degradation > polygalacturonase activities > polygalacturonase (QRT2) (2); Cell wall organisation > pectin > modification and degradation > polygalacturonase activities > polygalacturonase (QRT3) (3); Cell wall organisation > pectin > modification and degradation > polygalacturonase activities > polygalacturonase (PGX1) (1); Cell wall organisation > pectin > modification and degradation > polygalacturonase activities > non-catalytic polygalacturonase regulator (2)
